L-tryptophan degradation via kynurenine pathway in Skermanella aerolata

Class: Amino-acid degradation. Proteins placed by automatic annotation (unreviewed entries).

Sub-pathway: L-kynurenine from L-tryptophan
Step 1 of 2: tryptophan 2,3-dioxygenase (EC 1.13.11.11). Genes: kynA (SAE02_12780, A0A512DLT8)
  L-tryptophan + O2 = N-formyl-L-kynurenine [RHEA:24536]
